Estrogen metabolism in Homo sapiens (part 1 of 4)
Subsystem of ecHepG2_batch (ecModels, ecHepG2), a genome-scale metabolic model of Homo sapiens. It holds 878 reactions and 34 genes.

1. (arm)
   2 H+ + O2 + testosterone → pmet_HMR_2029  (cytosol)
   Genes: CYP2D6 or CYP3A5 or CYP19A1 or CYP1A1 or CYP3A7 or CYP2S1 or CYP4F11 or CYP4F12

2. (No1)
   2.2694e-06 prot_P10635 [extracellular] + pmet_HMR_2029 [cytosol] → 19-hydroxytestosterone [cytosol] + H2O [cytosol]
   Genes: CYP2D6

3. (arm)
   19-hydroxytestosterone + 2 H+ + O2 → pmet_HMR_2030  (cytosol)
   Genes: CYP2D6 or CYP3A5 or CYP19A1 or CYP1A1 or CYP3A7 or CYP2S1 or CYP4F11 or CYP4F12

4. (No1)
   2.2694e-06 prot_P10635 [extracellular] + pmet_HMR_2030 [cytosol] → 19-oxo-testosterone [cytosol] + 2 H2O [cytosol]
   Genes: CYP2D6

5. (arm)
   19-oxo-testosterone + 2 H+ + O2 → pmet_HMR_2031  (cytosol)
   Genes: CYP2D6 or CYP3A5 or CYP19A1 or CYP1A1 or CYP3A7 or CYP2S1 or CYP4F11 or CYP4F12

6. (No1)
   2.2694e-06 prot_P10635 [extracellular] + pmet_HMR_2031 [cytosol] → estradiol-17beta [cytosol] + formate [cytosol] + H2O [cytosol]
   Genes: CYP2D6

7. (arm)
   estradiol-17beta + H+ + NADPH + O2 → pmet_HMR_2042  (cytosol)
   Genes: CYP2D6 or CYP3A5 or CYP19A1 or CYP1A1 or CYP3A7 or CYP2S1 or CYP4F11 or CYP4F12

8. (No1)
   2.1786e-05 prot_P10635 [extracellular] + pmet_HMR_2042 [cytosol] → 2-hydroxyestradiol-17beta [cytosol] + H2O [cytosol] + NADP+ [cytosol]
   Genes: CYP2D6

9. (arm)
   2-hydroxyestradiol-17beta + SAM → pmet_HMR_2045  (cytosol)
   Genes: COMT or LRRC51

10. (No1)
   0.00028058 prot_P21964 [extracellular] + pmet_HMR_2045 [cytosol] → 2-methoxyestradiol-17beta [cytosol] + SAH [cytosol]
   Genes: COMT

11. (reversible) (arm)
   2-methoxyestradiol-17beta + SAH → pmet_HMR_2045_REV  (cytosol)
   Genes: COMT or LRRC51

12. (reversible) (No1)
   0.00028058 prot_P21964 [extracellular] + pmet_HMR_2045_REV [cytosol] → 2-hydroxyestradiol-17beta [cytosol] + SAM [cytosol]
   Genes: COMT

13. (reversible) (arm)
   2-hydroxyestradiol-17beta + SAM → pmet_HMR_2044_REV  (cytosol)
   Genes: COMT or LRRC51

14. (reversible) (No1)
   0.00028058 prot_P21964 [extracellular] + pmet_HMR_2044_REV [cytosol] → 2-hydroxy-3-methoxy-17beta-estradiol [cytosol] + SAH [cytosol]
   Genes: COMT

15. (arm)
   2-hydroxy-3-methoxy-17beta-estradiol + SAH → pmet_HMR_2044  (cytosol)
   Genes: COMT or LRRC51

16. (No1)
   0.00028058 prot_P21964 [extracellular] + pmet_HMR_2044 [cytosol] → 2-hydroxyestradiol-17beta [cytosol] + SAM [cytosol]
   Genes: COMT

17. (reversible) (No1)
   2-hydroxyestradiol-17beta [cytosol] + H2O2 [cytosol] + 2.9026e-07 prot_P30041 [extracellular] → 17beta-estradiol-2,3-semiquinone [cytosol] + 2 H+ [cytosol] + H2O [cytosol]
   Genes: PRDX6

18. (No1)
   17beta-estradiol-2,3-semiquinone [cytosol] + 2 H+ [cytosol] + H2O [cytosol] + 1.3275e-08 prot_P30041 [extracellular] → 2-hydroxyestradiol-17beta [cytosol] + H2O2 [cytosol]
   Genes: PRDX6

19. (No2)
   0.00028058 prot_Q8WZ04 [extracellular] + pmet_HMR_2044 [cytosol] → 2-hydroxyestradiol-17beta [cytosol] + SAM [cytosol]
   Genes: LRRC51

20. (reversible) (No2)
   0.00028058 prot_Q8WZ04 [extracellular] + pmet_HMR_2044_REV [cytosol] → 2-hydroxy-3-methoxy-17beta-estradiol [cytosol] + SAH [cytosol]
   Genes: LRRC51

21. (reversible) (No2)
   0.00028058 prot_Q8WZ04 [extracellular] + pmet_HMR_2045_REV [cytosol] → 2-hydroxyestradiol-17beta [cytosol] + SAM [cytosol]
   Genes: LRRC51

22. (No2)
   0.00028058 prot_Q8WZ04 [extracellular] + pmet_HMR_2045 [cytosol] → 2-methoxyestradiol-17beta [cytosol] + SAH [cytosol]
   Genes: LRRC51

23. (No2)
   2.1786e-05 prot_P20815 [extracellular] + pmet_HMR_2042 [cytosol] → 2-hydroxyestradiol-17beta [cytosol] + H2O [cytosol] + NADP+ [cytosol]
   Genes: CYP3A5

24. (No3)
   5.3163e-06 prot_P11511 [extracellular] + pmet_HMR_2042 [cytosol] → 2-hydroxyestradiol-17beta [cytosol] + H2O [cytosol] + NADP+ [cytosol]
   Genes: CYP19A1

25. (No4)
   2.1786e-05 prot_P04798 [extracellular] + pmet_HMR_2042 [cytosol] → 2-hydroxyestradiol-17beta [cytosol] + H2O [cytosol] + NADP+ [cytosol]
   Genes: CYP1A1

26. (No5)
   2.1786e-05 prot_P24462 [extracellular] + pmet_HMR_2042 [cytosol] → 2-hydroxyestradiol-17beta [cytosol] + H2O [cytosol] + NADP+ [cytosol]
   Genes: CYP3A7

27. (No6)
   2.1786e-05 prot_Q96SQ9 [extracellular] + pmet_HMR_2042 [cytosol] → 2-hydroxyestradiol-17beta [cytosol] + H2O [cytosol] + NADP+ [cytosol]
   Genes: CYP2S1

28. (No7)
   0.0006065 prot_Q9HBI6 [extracellular] + pmet_HMR_2042 [cytosol] → 2-hydroxyestradiol-17beta [cytosol] + H2O [cytosol] + NADP+ [cytosol]
   Genes: CYP4F11

29. (No8)
   2.1786e-05 prot_Q9HCS2 [extracellular] + pmet_HMR_2042 [cytosol] → 2-hydroxyestradiol-17beta [cytosol] + H2O [cytosol] + NADP+ [cytosol]
   Genes: CYP4F12

30. (No2)
   2.2694e-06 prot_P20815 [extracellular] + pmet_HMR_2031 [cytosol] → estradiol-17beta [cytosol] + formate [cytosol] + H2O [cytosol]
   Genes: CYP3A5

31. (No3)
   5.3163e-06 prot_P11511 [extracellular] + pmet_HMR_2031 [cytosol] → estradiol-17beta [cytosol] + formate [cytosol] + H2O [cytosol]
   Genes: CYP19A1

32. (No4)
   2.2694e-06 prot_P04798 [extracellular] + pmet_HMR_2031 [cytosol] → estradiol-17beta [cytosol] + formate [cytosol] + H2O [cytosol]
   Genes: CYP1A1

33. (No5)
   2.2694e-06 prot_P24462 [extracellular] + pmet_HMR_2031 [cytosol] → estradiol-17beta [cytosol] + formate [cytosol] + H2O [cytosol]
   Genes: CYP3A7

34. (No6)
   2.2694e-06 prot_Q96SQ9 [extracellular] + pmet_HMR_2031 [cytosol] → estradiol-17beta [cytosol] + formate [cytosol] + H2O [cytosol]
   Genes: CYP2S1

35. (No7)
   0.0006065 prot_Q9HBI6 [extracellular] + pmet_HMR_2031 [cytosol] → estradiol-17beta [cytosol] + formate [cytosol] + H2O [cytosol]
   Genes: CYP4F11

36. (No8)
   2.2694e-06 prot_Q9HCS2 [extracellular] + pmet_HMR_2031 [cytosol] → estradiol-17beta [cytosol] + formate [cytosol] + H2O [cytosol]
   Genes: CYP4F12

37. (No2)
   2.2694e-06 prot_P20815 [extracellular] + pmet_HMR_2030 [cytosol] → 19-oxo-testosterone [cytosol] + 2 H2O [cytosol]
   Genes: CYP3A5

38. (No3)
   5.3163e-06 prot_P11511 [extracellular] + pmet_HMR_2030 [cytosol] → 19-oxo-testosterone [cytosol] + 2 H2O [cytosol]
   Genes: CYP19A1

39. (No4)
   2.2694e-06 prot_P04798 [extracellular] + pmet_HMR_2030 [cytosol] → 19-oxo-testosterone [cytosol] + 2 H2O [cytosol]
   Genes: CYP1A1

40. (No5)
   2.2694e-06 prot_P24462 [extracellular] + pmet_HMR_2030 [cytosol] → 19-oxo-testosterone [cytosol] + 2 H2O [cytosol]
   Genes: CYP3A7

41. (No6)
   2.2694e-06 prot_Q96SQ9 [extracellular] + pmet_HMR_2030 [cytosol] → 19-oxo-testosterone [cytosol] + 2 H2O [cytosol]
   Genes: CYP2S1

42. (No7)
   0.0006065 prot_Q9HBI6 [extracellular] + pmet_HMR_2030 [cytosol] → 19-oxo-testosterone [cytosol] + 2 H2O [cytosol]
   Genes: CYP4F11

43. (No8)
   2.2694e-06 prot_Q9HCS2 [extracellular] + pmet_HMR_2030 [cytosol] → 19-oxo-testosterone [cytosol] + 2 H2O [cytosol]
   Genes: CYP4F12

44. (No2)
   2.2694e-06 prot_P20815 [extracellular] + pmet_HMR_2029 [cytosol] → 19-hydroxytestosterone [cytosol] + H2O [cytosol]
   Genes: CYP3A5

45. (No3)
   5.3163e-06 prot_P11511 [extracellular] + pmet_HMR_2029 [cytosol] → 19-hydroxytestosterone [cytosol] + H2O [cytosol]
   Genes: CYP19A1

46. (No4)
   2.2694e-06 prot_P04798 [extracellular] + pmet_HMR_2029 [cytosol] → 19-hydroxytestosterone [cytosol] + H2O [cytosol]
   Genes: CYP1A1

47. (No5)
   2.2694e-06 prot_P24462 [extracellular] + pmet_HMR_2029 [cytosol] → 19-hydroxytestosterone [cytosol] + H2O [cytosol]
   Genes: CYP3A7

48. (No6)
   2.2694e-06 prot_Q96SQ9 [extracellular] + pmet_HMR_2029 [cytosol] → 19-hydroxytestosterone [cytosol] + H2O [cytosol]
   Genes: CYP2S1

49. (No7)
   0.0006065 prot_Q9HBI6 [extracellular] + pmet_HMR_2029 [cytosol] → 19-hydroxytestosterone [cytosol] + H2O [cytosol]
   Genes: CYP4F11

50. (No8)
   2.2694e-06 prot_Q9HCS2 [extracellular] + pmet_HMR_2029 [cytosol] → 19-hydroxytestosterone [cytosol] + H2O [cytosol]
   Genes: CYP4F12

51. (arm)
   4-androstene-3,17-dione + 2 H+ + O2 → pmet_HMR_2032  (cytosol)
   Genes: CYP2D6 or CYP3A5 or CYP19A1 or CYP1A1 or CYP3A7 or CYP2S1 or CYP4F11 or CYP4F12

52. (No1)
   2.2694e-06 prot_P10635 [extracellular] + pmet_HMR_2032 [cytosol] → 19-hydroxyandrostenedione [cytosol] + H2O [cytosol]
   Genes: CYP2D6

53. (arm)
   19-hydroxyandrostenedione + 2 H+ + O2 → pmet_HMR_2033  (cytosol)
   Genes: CYP2D6 or CYP3A5 or CYP19A1 or CYP1A1 or CYP3A7 or CYP2S1 or CYP4F11 or CYP4F12

54. (No1)
   2.2694e-06 prot_P10635 [extracellular] + pmet_HMR_2033 [cytosol] → 19-oxoandrostenedione [cytosol] + 2 H2O [cytosol]
   Genes: CYP2D6

55. (arm)
   19-oxoandrostenedione + 2 H+ + O2 → pmet_HMR_2034  (cytosol)
   Genes: CYP2D6 or CYP3A5 or CYP19A1 or CYP1A1 or CYP3A7 or CYP2S1 or CYP4F11 or CYP4F12

56. (No1)
   2.2694e-06 prot_P10635 [extracellular] + pmet_HMR_2034 [cytosol] → estrone [cytosol] + formate [cytosol] + H2O [cytosol]
   Genes: CYP2D6

57. (arm)
   estrone + H+ + NADPH → pmet_HMR_2036  (cytosol)
   Genes: HSD17B2 or HSD17B7 or HSD17B12 or HSD17B11 or HSD17B8

58. (No1)
   4.7893e-05 prot_P37059 [extracellular] + pmet_HMR_2036 [cytosol] → estradiol-17beta [cytosol] + NADP+ [cytosol]
   Genes: HSD17B2

59. (No2)
   4.7893e-05 prot_P56937 [extracellular] + pmet_HMR_2036 [cytosol] → estradiol-17beta [cytosol] + NADP+ [cytosol]
   Genes: HSD17B7

60. (No3)
   1.5518e-06 prot_Q53GQ0 [extracellular] + pmet_HMR_2036 [cytosol] → estradiol-17beta [cytosol] + NADP+ [cytosol]
   Genes: HSD17B12

61. (No4)
   4.7893e-05 prot_Q8NBQ5 [extracellular] + pmet_HMR_2036 [cytosol] → estradiol-17beta [cytosol] + NADP+ [cytosol]
   Genes: HSD17B11

62. (No5)
   1.5518e-06 prot_Q92506 [extracellular] + pmet_HMR_2036 [cytosol] → estradiol-17beta [cytosol] + NADP+ [cytosol]
   Genes: HSD17B8

63. (arm)
   estrone + H+ + NADPH + O2 → pmet_HMR_2053  (cytosol)
   Genes: CYP2D6 or CYP3A5 or CYP19A1 or CYP1A1 or CYP3A7 or CYP2S1 or CYP4F11 or CYP4F12

64. (No1)
   2.1786e-05 prot_P10635 [extracellular] + pmet_HMR_2053 [cytosol] → 16alpha-hydroxyestrone [cytosol] + H2O [cytosol] + NADP+ [cytosol]
   Genes: CYP2D6

65. (No2)
   2.1786e-05 prot_P20815 [extracellular] + pmet_HMR_2053 [cytosol] → 16alpha-hydroxyestrone [cytosol] + H2O [cytosol] + NADP+ [cytosol]
   Genes: CYP3A5

66. (No3)
   5.3163e-06 prot_P11511 [extracellular] + pmet_HMR_2053 [cytosol] → 16alpha-hydroxyestrone [cytosol] + H2O [cytosol] + NADP+ [cytosol]
   Genes: CYP19A1

67. (No4)
   2.1786e-05 prot_P04798 [extracellular] + pmet_HMR_2053 [cytosol] → 16alpha-hydroxyestrone [cytosol] + H2O [cytosol] + NADP+ [cytosol]
   Genes: CYP1A1

68. (No5)
   2.1786e-05 prot_P24462 [extracellular] + pmet_HMR_2053 [cytosol] → 16alpha-hydroxyestrone [cytosol] + H2O [cytosol] + NADP+ [cytosol]
   Genes: CYP3A7

69. (No6)
   2.1786e-05 prot_Q96SQ9 [extracellular] + pmet_HMR_2053 [cytosol] → 16alpha-hydroxyestrone [cytosol] + H2O [cytosol] + NADP+ [cytosol]
   Genes: CYP2S1

70. (No7)
   0.0006065 prot_Q9HBI6 [extracellular] + pmet_HMR_2053 [cytosol] → 16alpha-hydroxyestrone [cytosol] + H2O [cytosol] + NADP+ [cytosol]
   Genes: CYP4F11

71. (No8)
   2.1786e-05 prot_Q9HCS2 [extracellular] + pmet_HMR_2053 [cytosol] → 16alpha-hydroxyestrone [cytosol] + H2O [cytosol] + NADP+ [cytosol]
   Genes: CYP4F12

72. (No2)
   2.2694e-06 prot_P20815 [extracellular] + pmet_HMR_2034 [cytosol] → estrone [cytosol] + formate [cytosol] + H2O [cytosol]
   Genes: CYP3A5

73. (No3)
   5.3163e-06 prot_P11511 [extracellular] + pmet_HMR_2034 [cytosol] → estrone [cytosol] + formate [cytosol] + H2O [cytosol]
   Genes: CYP19A1

74. (No4)
   2.2694e-06 prot_P04798 [extracellular] + pmet_HMR_2034 [cytosol] → estrone [cytosol] + formate [cytosol] + H2O [cytosol]
   Genes: CYP1A1

75. (No5)
   2.2694e-06 prot_P24462 [extracellular] + pmet_HMR_2034 [cytosol] → estrone [cytosol] + formate [cytosol] + H2O [cytosol]
   Genes: CYP3A7

76. (No6)
   2.2694e-06 prot_Q96SQ9 [extracellular] + pmet_HMR_2034 [cytosol] → estrone [cytosol] + formate [cytosol] + H2O [cytosol]
   Genes: CYP2S1

77. (No7)
   0.0006065 prot_Q9HBI6 [extracellular] + pmet_HMR_2034 [cytosol] → estrone [cytosol] + formate [cytosol] + H2O [cytosol]
   Genes: CYP4F11

78. (No8)
   2.2694e-06 prot_Q9HCS2 [extracellular] + pmet_HMR_2034 [cytosol] → estrone [cytosol] + formate [cytosol] + H2O [cytosol]
   Genes: CYP4F12

79. (No2)
   2.2694e-06 prot_P20815 [extracellular] + pmet_HMR_2033 [cytosol] → 19-oxoandrostenedione [cytosol] + 2 H2O [cytosol]
   Genes: CYP3A5

80. (No3)
   5.3163e-06 prot_P11511 [extracellular] + pmet_HMR_2033 [cytosol] → 19-oxoandrostenedione [cytosol] + 2 H2O [cytosol]
   Genes: CYP19A1

81. (No4)
   2.2694e-06 prot_P04798 [extracellular] + pmet_HMR_2033 [cytosol] → 19-oxoandrostenedione [cytosol] + 2 H2O [cytosol]
   Genes: CYP1A1

82. (No5)
   2.2694e-06 prot_P24462 [extracellular] + pmet_HMR_2033 [cytosol] → 19-oxoandrostenedione [cytosol] + 2 H2O [cytosol]
   Genes: CYP3A7

83. (No6)
   2.2694e-06 prot_Q96SQ9 [extracellular] + pmet_HMR_2033 [cytosol] → 19-oxoandrostenedione [cytosol] + 2 H2O [cytosol]
   Genes: CYP2S1

84. (No7)
   0.0006065 prot_Q9HBI6 [extracellular] + pmet_HMR_2033 [cytosol] → 19-oxoandrostenedione [cytosol] + 2 H2O [cytosol]
   Genes: CYP4F11

85. (No8)
   2.2694e-06 prot_Q9HCS2 [extracellular] + pmet_HMR_2033 [cytosol] → 19-oxoandrostenedione [cytosol] + 2 H2O [cytosol]
   Genes: CYP4F12

86. (No2)
   2.2694e-06 prot_P20815 [extracellular] + pmet_HMR_2032 [cytosol] → 19-hydroxyandrostenedione [cytosol] + H2O [cytosol]
   Genes: CYP3A5

87. (No3)
   5.3163e-06 prot_P11511 [extracellular] + pmet_HMR_2032 [cytosol] → 19-hydroxyandrostenedione [cytosol] + H2O [cytosol]
   Genes: CYP19A1

88. (No4)
   2.2694e-06 prot_P04798 [extracellular] + pmet_HMR_2032 [cytosol] → 19-hydroxyandrostenedione [cytosol] + H2O [cytosol]
   Genes: CYP1A1

89. (No5)
   2.2694e-06 prot_P24462 [extracellular] + pmet_HMR_2032 [cytosol] → 19-hydroxyandrostenedione [cytosol] + H2O [cytosol]
   Genes: CYP3A7

90. (No6)
   2.2694e-06 prot_Q96SQ9 [extracellular] + pmet_HMR_2032 [cytosol] → 19-hydroxyandrostenedione [cytosol] + H2O [cytosol]
   Genes: CYP2S1

91. (No7)
   0.0006065 prot_Q9HBI6 [extracellular] + pmet_HMR_2032 [cytosol] → 19-hydroxyandrostenedione [cytosol] + H2O [cytosol]
   Genes: CYP4F11

92. (No8)
   2.2694e-06 prot_Q9HCS2 [extracellular] + pmet_HMR_2032 [cytosol] → 19-hydroxyandrostenedione [cytosol] + H2O [cytosol]
   Genes: CYP4F12

93. (arm)
   estrone 3-sulfate + H2O → pmet_HMR_2038  (cytosol)
   Genes: ARSD or STS or ARSL

94. (No1)
   pmet_HMR_2038 [cytosol] + 1.6534e-05 prot_P51689 [extracellular] → estrone [cytosol] + sulfate [cytosol]
   Genes: ARSD

95. (No2)
   4.2867e-05 prot_P08842 [extracellular] + pmet_HMR_2038 [cytosol] → estrone [cytosol] + sulfate [cytosol]
   Genes: STS

96. (No3)
   pmet_HMR_2038 [cytosol] + 1.6534e-05 prot_P51690 [extracellular] → estrone [cytosol] + sulfate [cytosol]
   Genes: ARSL

97. (arm)
   estradiol-17beta + H+ + NADPH + O2 → pmet_HMR_2043  (endoplasmic reticulum)
   Genes: CYP2D6 or CYP3A5 or CYP19A1 or CYP1A1 or CYP3A7 or CYP2S1 or CYP4F11 or CYP4F12

98. (No1)
   2.1786e-05 prot_P10635 [extracellular] + pmet_HMR_2043 [endoplasmic reticulum] → 2-hydroxyestradiol-17beta [endoplasmic reticulum] + H2O [endoplasmic reticulum] + NADP+ [endoplasmic reticulum]
   Genes: CYP2D6

99. (No2)
   2.1786e-05 prot_P20815 [extracellular] + pmet_HMR_2043 [endoplasmic reticulum] → 2-hydroxyestradiol-17beta [endoplasmic reticulum] + H2O [endoplasmic reticulum] + NADP+ [endoplasmic reticulum]
   Genes: CYP3A5

100. (No3)
   5.3163e-06 prot_P11511 [extracellular] + pmet_HMR_2043 [endoplasmic reticulum] → 2-hydroxyestradiol-17beta [endoplasmic reticulum] + H2O [endoplasmic reticulum] + NADP+ [endoplasmic reticulum]
   Genes: CYP19A1

101. (No4)
   2.1786e-05 prot_P04798 [extracellular] + pmet_HMR_2043 [endoplasmic reticulum] → 2-hydroxyestradiol-17beta [endoplasmic reticulum] + H2O [endoplasmic reticulum] + NADP+ [endoplasmic reticulum]
   Genes: CYP1A1

102. (No5)
   2.1786e-05 prot_P24462 [extracellular] + pmet_HMR_2043 [endoplasmic reticulum] → 2-hydroxyestradiol-17beta [endoplasmic reticulum] + H2O [endoplasmic reticulum] + NADP+ [endoplasmic reticulum]
   Genes: CYP3A7

103. (No6)
   2.1786e-05 prot_Q96SQ9 [extracellular] + pmet_HMR_2043 [endoplasmic reticulum] → 2-hydroxyestradiol-17beta [endoplasmic reticulum] + H2O [endoplasmic reticulum] + NADP+ [endoplasmic reticulum]
   Genes: CYP2S1

104. (No7)
   0.0006065 prot_Q9HBI6 [extracellular] + pmet_HMR_2043 [endoplasmic reticulum] → 2-hydroxyestradiol-17beta [endoplasmic reticulum] + H2O [endoplasmic reticulum] + NADP+ [endoplasmic reticulum]
   Genes: CYP4F11

105. (No8)
   2.1786e-05 prot_Q9HCS2 [extracellular] + pmet_HMR_2043 [endoplasmic reticulum] → 2-hydroxyestradiol-17beta [endoplasmic reticulum] + H2O [endoplasmic reticulum] + NADP+ [endoplasmic reticulum]
   Genes: CYP4F12

106. (arm)
   estrone + H+ + NADPH + O2 → pmet_HMR_2054  (endoplasmic reticulum)
   Genes: CYP2D6 or CYP3A5 or CYP19A1 or CYP1A1 or CYP3A7 or CYP2S1 or CYP4F11 or CYP4F12

107. (No1)
   2.1786e-05 prot_P10635 [extracellular] + pmet_HMR_2054 [endoplasmic reticulum] → 16alpha-hydroxyestrone [endoplasmic reticulum] + H2O [endoplasmic reticulum] + NADP+ [endoplasmic reticulum]
   Genes: CYP2D6

108. (No2)
   2.1786e-05 prot_P20815 [extracellular] + pmet_HMR_2054 [endoplasmic reticulum] → 16alpha-hydroxyestrone [endoplasmic reticulum] + H2O [endoplasmic reticulum] + NADP+ [endoplasmic reticulum]
   Genes: CYP3A5

109. (No3)
   5.3163e-06 prot_P11511 [extracellular] + pmet_HMR_2054 [endoplasmic reticulum] → 16alpha-hydroxyestrone [endoplasmic reticulum] + H2O [endoplasmic reticulum] + NADP+ [endoplasmic reticulum]
   Genes: CYP19A1

110. (No4)
   2.1786e-05 prot_P04798 [extracellular] + pmet_HMR_2054 [endoplasmic reticulum] → 16alpha-hydroxyestrone [endoplasmic reticulum] + H2O [endoplasmic reticulum] + NADP+ [endoplasmic reticulum]
   Genes: CYP1A1

111. (No5)
   2.1786e-05 prot_P24462 [extracellular] + pmet_HMR_2054 [endoplasmic reticulum] → 16alpha-hydroxyestrone [endoplasmic reticulum] + H2O [endoplasmic reticulum] + NADP+ [endoplasmic reticulum]
   Genes: CYP3A7

112. (No6)
   2.1786e-05 prot_Q96SQ9 [extracellular] + pmet_HMR_2054 [endoplasmic reticulum] → 16alpha-hydroxyestrone [endoplasmic reticulum] + H2O [endoplasmic reticulum] + NADP+ [endoplasmic reticulum]
   Genes: CYP2S1

113. (No7)
   0.0006065 prot_Q9HBI6 [extracellular] + pmet_HMR_2054 [endoplasmic reticulum] → 16alpha-hydroxyestrone [endoplasmic reticulum] + H2O [endoplasmic reticulum] + NADP+ [endoplasmic reticulum]
   Genes: CYP4F11

114. (No8)
   2.1786e-05 prot_Q9HCS2 [extracellular] + pmet_HMR_2054 [endoplasmic reticulum] → 16alpha-hydroxyestrone [endoplasmic reticulum] + H2O [endoplasmic reticulum] + NADP+ [endoplasmic reticulum]
   Genes: CYP4F12

115. (arm)
   4-hydroxy-17beta-estradiol + SAM → pmet_HMR_2048  (cytosol)
   Genes: COMT or LRRC51

116. (No1)
   0.00028058 prot_P21964 [extracellular] + pmet_HMR_2048 [cytosol] → 4-methoxy-17beta-estradiol [cytosol] + SAH [cytosol]
   Genes: COMT

117. (reversible) (arm)
   4-methoxy-17beta-estradiol + SAH → pmet_HMR_2048_REV  (cytosol)
   Genes: COMT or LRRC51

118. (reversible) (No1)
   0.00028058 prot_P21964 [extracellular] + pmet_HMR_2048_REV [cytosol] → 4-hydroxy-17beta-estradiol [cytosol] + SAM [cytosol]
   Genes: COMT

119. (reversible) (No1)
   4-hydroxy-17beta-estradiol [cytosol] + H2O2 [cytosol] + 2.9026e-07 prot_P30041 [extracellular] → 17beta-estradiol-3,4-semiquinone [cytosol] + 2 H2O [cytosol]
   Genes: PRDX6

120. (No1)
   17beta-estradiol-3,4-semiquinone [cytosol] + 2 H2O [cytosol] + 1.3275e-08 prot_P30041 [extracellular] → 4-hydroxy-17beta-estradiol [cytosol] + H2O2 [cytosol]
   Genes: PRDX6

121. (reversible) (No2)
   0.00028058 prot_Q8WZ04 [extracellular] + pmet_HMR_2048_REV [cytosol] → 4-hydroxy-17beta-estradiol [cytosol] + SAM [cytosol]
   Genes: LRRC51

122. (No2)
   0.00028058 prot_Q8WZ04 [extracellular] + pmet_HMR_2048 [cytosol] → 4-methoxy-17beta-estradiol [cytosol] + SAH [cytosol]
   Genes: LRRC51

123. (arm)
   4-hydroxyestrone + SAM → pmet_HMR_2052  (cytosol)
   Genes: COMT or LRRC51

124. (No1)
   0.00028058 prot_P21964 [extracellular] + pmet_HMR_2052 [cytosol] → 4-methoxyestrone [cytosol] + SAH [cytosol]
   Genes: COMT

125. (reversible) (arm)
   4-methoxyestrone + SAH → pmet_HMR_2052_REV  (cytosol)
   Genes: COMT or LRRC51

126. (reversible) (No1)
   0.00028058 prot_P21964 [extracellular] + pmet_HMR_2052_REV [cytosol] → 4-hydroxyestrone [cytosol] + SAM [cytosol]
   Genes: COMT

127. (No1)
   4-hydroxyestrone [cytosol] + H2O2 [cytosol] + 2.9026e-07 prot_P30041 [extracellular] → estrone-3,4-semiquinone [cytosol] + 2 H+ [cytosol] + H2O [cytosol]
   Genes: PRDX6

128. (reversible) (No1)
   estrone-3,4-semiquinone [cytosol] + 2 H+ [cytosol] + H2O [cytosol] + 1.3275e-08 prot_P30041 [extracellular] → 4-hydroxyestrone [cytosol] + H2O2 [cytosol]
   Genes: PRDX6

129. (reversible) (No2)
   0.00028058 prot_Q8WZ04 [extracellular] + pmet_HMR_2052_REV [cytosol] → 4-hydroxyestrone [cytosol] + SAM [cytosol]
   Genes: LRRC51

130. (No2)
   0.00028058 prot_Q8WZ04 [extracellular] + pmet_HMR_2052 [cytosol] → 4-methoxyestrone [cytosol] + SAH [cytosol]
   Genes: LRRC51

131. (arm)
   2-hydroxyestrone + SAM → pmet_HMR_2058  (cytosol)
   Genes: COMT or LRRC51

132. (No1)
   0.00028058 prot_P21964 [extracellular] + pmet_HMR_2058 [cytosol] → 2-methoxyestrone [cytosol] + SAH [cytosol]
   Genes: COMT

133. (reversible) (arm)
   2-methoxyestrone + SAH → pmet_HMR_2058_REV  (cytosol)
   Genes: COMT or LRRC51

134. (reversible) (No1)
   0.00028058 prot_P21964 [extracellular] + pmet_HMR_2058_REV [cytosol] → 2-hydroxyestrone [cytosol] + SAM [cytosol]
   Genes: COMT

135. (No1)
   2-hydroxyestrone [cytosol] + H2O2 [cytosol] + 2.9026e-07 prot_P30041 [extracellular] → estrone-2,3-semiquinone [cytosol] + 2 H+ [cytosol] + H2O [cytosol]
   Genes: PRDX6

136. (reversible) (No1)
   estrone-2,3-semiquinone [cytosol] + 2 H+ [cytosol] + H2O [cytosol] + 1.3275e-08 prot_P30041 [extracellular] → 2-hydroxyestrone [cytosol] + H2O2 [cytosol]
   Genes: PRDX6

137. (reversible) (arm)
   2-hydroxyestrone + SAM → pmet_HMR_2060_REV  (cytosol)
   Genes: COMT or LRRC51

138. (reversible) (No1)
   0.00028058 prot_P21964 [extracellular] + pmet_HMR_2060_REV [cytosol] → 2-hydroxy-3-methoxyestrone [cytosol] + SAH [cytosol]
   Genes: COMT

139. (arm)
   2-hydroxy-3-methoxyestrone + SAH → pmet_HMR_2060  (cytosol)
   Genes: COMT or LRRC51

140. (No1)
   0.00028058 prot_P21964 [extracellular] + pmet_HMR_2060 [cytosol] → 2-hydroxyestrone [cytosol] + SAM [cytosol]
   Genes: COMT

141. (No2)
   0.00028058 prot_Q8WZ04 [extracellular] + pmet_HMR_2060 [cytosol] → 2-hydroxyestrone [cytosol] + SAM [cytosol]
   Genes: LRRC51

142. (reversible) (No2)
   0.00028058 prot_Q8WZ04 [extracellular] + pmet_HMR_2060_REV [cytosol] → 2-hydroxy-3-methoxyestrone [cytosol] + SAH [cytosol]
   Genes: LRRC51

143. (reversible) (No2)
   0.00028058 prot_Q8WZ04 [extracellular] + pmet_HMR_2058_REV [cytosol] → 2-hydroxyestrone [cytosol] + SAM [cytosol]
   Genes: LRRC51

144. (No2)
   0.00028058 prot_Q8WZ04 [extracellular] + pmet_HMR_2058 [cytosol] → 2-methoxyestrone [cytosol] + SAH [cytosol]
   Genes: LRRC51

145. (arm)
   2-hydroxyestrone + SAM → pmet_HMR_2059  (endoplasmic reticulum)
   Genes: COMT or LRRC51

146. (No1)
   0.00028058 prot_P21964 [extracellular] + pmet_HMR_2059 [endoplasmic reticulum] → 2-methoxyestrone [endoplasmic reticulum] + SAH [endoplasmic reticulum]
   Genes: COMT

147. (reversible) (arm)
   2-methoxyestrone + SAH → pmet_HMR_2059_REV  (endoplasmic reticulum)
   Genes: COMT or LRRC51

148. (reversible) (No1)
   0.00028058 prot_P21964 [extracellular] + pmet_HMR_2059_REV [endoplasmic reticulum] → 2-hydroxyestrone [endoplasmic reticulum] + SAM [endoplasmic reticulum]
   Genes: COMT

149. (No1)
   2-hydroxyestrone [endoplasmic reticulum] + H2O2 [endoplasmic reticulum] + 2.9026e-07 prot_P30041 [extracellular] → estrone-2,3-semiquinone [endoplasmic reticulum] + 2 H+ [endoplasmic reticulum] + H2O [endoplasmic reticulum]
   Genes: PRDX6

150. (reversible) (No1)
   estrone-2,3-semiquinone [endoplasmic reticulum] + 2 H+ [endoplasmic reticulum] + H2O [endoplasmic reticulum] + 1.3275e-08 prot_P30041 [extracellular] → 2-hydroxyestrone [endoplasmic reticulum] + H2O2 [endoplasmic reticulum]
   Genes: PRDX6

151. (reversible) (No2)
   0.00028058 prot_Q8WZ04 [extracellular] + pmet_HMR_2059_REV [endoplasmic reticulum] → 2-hydroxyestrone [endoplasmic reticulum] + SAM [endoplasmic reticulum]
   Genes: LRRC51

152. (No2)
   0.00028058 prot_Q8WZ04 [extracellular] + pmet_HMR_2059 [endoplasmic reticulum] → 2-methoxyestrone [endoplasmic reticulum] + SAH [endoplasmic reticulum]
   Genes: LRRC51

153. (arm)
   2-hydroxyestrone-1-S-glutathione → pmet_HMR_2068  (cytosol)
   Genes: MGST1 or GSTO2 or MGST2 or GSTZ1 or GSTM1 or GSTM3 or MGST3 or GSTO1 or GSTM4 or GSTA4 or GSTT1 or GSTK1 or GSTM2 or GSTA1 or GSTA2

154. (No1)
   2.8935e-08 prot_P10620 [extracellular] + pmet_HMR_2068 [cytosol] → estrone-2,3-quinone [cytosol] + GSH [cytosol]
   Genes: MGST1

155. (reversible) (arm)
   estrone-2,3-quinone + GSH → pmet_HMR_2068_REV  (cytosol)
   Genes: MGST1 or GSTO2 or MGST2 or GSTZ1 or GSTM1 or GSTM3 or MGST3 or GSTO1 or GSTM4 or GSTA4 or GSTT1 or GSTK1 or GSTM2 or GSTA1 or GSTA2

156. (reversible) (No1)
   2.0276e-07 prot_P10620 [extracellular] + pmet_HMR_2068_REV [cytosol] → 2-hydroxyestrone-1-S-glutathione [cytosol]
   Genes: MGST1

157. (reversible) (No2)
   2.0276e-07 prot_Q9H4Y5 [extracellular] + pmet_HMR_2068_REV [cytosol] → 2-hydroxyestrone-1-S-glutathione [cytosol]
   Genes: GSTO2

158. (reversible) (No3)
   2.0276e-07 prot_Q99735 [extracellular] + pmet_HMR_2068_REV [cytosol] → 2-hydroxyestrone-1-S-glutathione [cytosol]
   Genes: MGST2

159. (reversible) (No4)
   2.0276e-07 prot_O43708 [extracellular] + pmet_HMR_2068_REV [cytosol] → 2-hydroxyestrone-1-S-glutathione [cytosol]
   Genes: GSTZ1

160. (reversible) (No5)
   2.0276e-07 prot_P09488 [extracellular] + pmet_HMR_2068_REV [cytosol] → 2-hydroxyestrone-1-S-glutathione [cytosol]
   Genes: GSTM1

161. (reversible) (No6)
   2.0276e-07 prot_P21266 [extracellular] + pmet_HMR_2068_REV [cytosol] → 2-hydroxyestrone-1-S-glutathione [cytosol]
   Genes: GSTM3

162. (reversible) (No7)
   2.0276e-07 prot_O14880 [extracellular] + pmet_HMR_2068_REV [cytosol] → 2-hydroxyestrone-1-S-glutathione [cytosol]
   Genes: MGST3

163. (reversible) (No8)
   2.0276e-07 prot_P78417 [extracellular] + pmet_HMR_2068_REV [cytosol] → 2-hydroxyestrone-1-S-glutathione [cytosol]
   Genes: GSTO1

164. (reversible) (No9)
   2.0276e-07 prot_Q03013 [extracellular] + pmet_HMR_2068_REV [cytosol] → 2-hydroxyestrone-1-S-glutathione [cytosol]
   Genes: GSTM4

165. (reversible) (No10)
   2.0276e-07 prot_O15217 [extracellular] + pmet_HMR_2068_REV [cytosol] → 2-hydroxyestrone-1-S-glutathione [cytosol]
   Genes: GSTA4

166. (reversible) (No11)
   2.0276e-07 prot_Q9Y2Q3 [extracellular] + pmet_HMR_2068_REV [cytosol] → 2-hydroxyestrone-1-S-glutathione [cytosol]
   Genes: GSTK1

167. (reversible) (No12)
   2.0276e-07 prot_P28161 [extracellular] + pmet_HMR_2068_REV [cytosol] → 2-hydroxyestrone-1-S-glutathione [cytosol]
   Genes: GSTM2

168. (reversible) (No13)
   2.0276e-07 prot_P08263 [extracellular] + pmet_HMR_2068_REV [cytosol] → 2-hydroxyestrone-1-S-glutathione [cytosol]
   Genes: GSTA1

169. (reversible) (No14)
   2.0276e-07 prot_P09210 [extracellular] + pmet_HMR_2068_REV [cytosol] → 2-hydroxyestrone-1-S-glutathione [cytosol]
   Genes: GSTA2

170. (reversible) (arm)
   estrone-2,3-quinone + GSH → pmet_HMR_2072_REV  (cytosol)
   Genes: MGST1 or GSTO2 or MGST2 or GSTZ1 or GSTM1 or GSTM3 or MGST3 or GSTO1 or GSTM4 or GSTA4 or GSTT1 or GSTK1 or GSTM2 or GSTA1 or GSTA2

171. (reversible) (No1)
   2.0276e-07 prot_P10620 [extracellular] + pmet_HMR_2072_REV [cytosol] → 2-hydroxyestrone-4-S-glutathione [cytosol]
   Genes: MGST1

172. (arm)
   2-hydroxyestrone-4-S-glutathione → pmet_HMR_2072  (cytosol)
   Genes: MGST1 or GSTO2 or MGST2 or GSTZ1 or GSTM1 or GSTM3 or MGST3 or GSTO1 or GSTM4 or GSTA4 or GSTT1 or GSTK1 or GSTM2 or GSTA1 or GSTA2

173. (No1)
   2.8935e-08 prot_P10620 [extracellular] + pmet_HMR_2072 [cytosol] → estrone-2,3-quinone [cytosol] + GSH [cytosol]
   Genes: MGST1

174. (arm)
   17beta-estradiol-3,4-quinone + GSH → pmet_HMR_2095  (cytosol)
   Genes: MGST1 or GSTO2 or MGST2 or GSTZ1 or GSTM1 or GSTM3 or MGST3 or GSTO1 or GSTM4 or GSTA4 or GSTT1 or GSTK1 or GSTM2 or GSTA1 or GSTA2

175. (No1)
   2.0276e-07 prot_P10620 [extracellular] + pmet_HMR_2095 [cytosol] → 4-hydroxy-17beta-estradiol-2-S-glutathione [cytosol]
   Genes: MGST1

176. (reversible) (arm)
   4-hydroxy-17beta-estradiol-2-S-glutathione → pmet_HMR_2095_REV  (cytosol)
   Genes: MGST1 or GSTO2 or MGST2 or GSTZ1 or GSTM1 or GSTM3 or MGST3 or GSTO1 or GSTM4 or GSTA4 or GSTT1 or GSTK1 or GSTM2 or GSTA1 or GSTA2

177. (reversible) (No1)
   2.8935e-08 prot_P10620 [extracellular] + pmet_HMR_2095_REV [cytosol] → 17beta-estradiol-3,4-quinone [cytosol] + GSH [cytosol]
   Genes: MGST1

178. (arm)
   17beta-estradiol-2,3-quinone + GSH → pmet_HMR_2106  (cytosol)
   Genes: MGST1 or GSTO2 or MGST2 or GSTZ1 or GSTM1 or GSTM3 or MGST3 or GSTO1 or GSTM4 or GSTA4 or GSTT1 or GSTK1 or GSTM2 or GSTA1 or GSTA2

179. (No1)
   2.0276e-07 prot_P10620 [extracellular] + pmet_HMR_2106 [cytosol] → 2-hydroxy-17beta-estradiol-4-S-glutathione [cytosol]
   Genes: MGST1

180. (reversible) (arm)
   2-hydroxy-17beta-estradiol-4-S-glutathione → pmet_HMR_2106_REV  (cytosol)
   Genes: MGST1 or GSTO2 or MGST2 or GSTZ1 or GSTM1 or GSTM3 or MGST3 or GSTO1 or GSTM4 or GSTA4 or GSTT1 or GSTK1 or GSTM2 or GSTA1 or GSTA2

181. (reversible) (No1)
   2.8935e-08 prot_P10620 [extracellular] + pmet_HMR_2106_REV [cytosol] → 17beta-estradiol-2,3-quinone [cytosol] + GSH [cytosol]
   Genes: MGST1

182. (arm)
   17beta-estradiol-2,3-quinone + GSH → pmet_HMR_2110  (cytosol)
   Genes: MGST1 or GSTO2 or MGST2 or GSTZ1 or GSTM1 or GSTM3 or MGST3 or GSTO1 or GSTM4 or GSTA4 or GSTT1 or GSTK1 or GSTM2 or GSTA1 or GSTA2

183. (No1)
   2.0276e-07 prot_P10620 [extracellular] + pmet_HMR_2110 [cytosol] → 2-hydroxy-17beta-estradiol-1-S-glutathione [cytosol]
   Genes: MGST1

184. (reversible) (arm)
   2-hydroxy-17beta-estradiol-1-S-glutathione → pmet_HMR_2110_REV  (cytosol)
   Genes: MGST1 or GSTO2 or MGST2 or GSTZ1 or GSTM1 or GSTM3 or MGST3 or GSTO1 or GSTM4 or GSTA4 or GSTT1 or GSTK1 or GSTM2 or GSTA1 or GSTA2

185. (reversible) (No1)
   2.8935e-08 prot_P10620 [extracellular] + pmet_HMR_2110_REV [cytosol] → 17beta-estradiol-2,3-quinone [cytosol] + GSH [cytosol]
   Genes: MGST1

186. (reversible) (arm)
   estrone-3,4-quinone + GSH → pmet_HMR_2083_REV  (cytosol)
   Genes: MGST1 or GSTO2 or MGST2 or GSTZ1 or GSTM1 or GSTM3 or MGST3 or GSTO1 or GSTM4 or GSTA4 or GSTT1 or GSTK1 or GSTM2 or GSTA1 or GSTA2

187. (reversible) (No1)
   2.0276e-07 prot_P10620 [extracellular] + pmet_HMR_2083_REV [cytosol] → 4-hydroxyestrone-2-S-glutathione [cytosol]
   Genes: MGST1

188. (arm)
   4-hydroxyestrone-2-S-glutathione → pmet_HMR_2083  (cytosol)
   Genes: MGST1 or GSTO2 or MGST2 or GSTZ1 or GSTM1 or GSTM3 or MGST3 or GSTO1 or GSTM4 or GSTA4 or GSTT1 or GSTK1 or GSTM2 or GSTA1 or GSTA2

189. (No1)
   2.8935e-08 prot_P10620 [extracellular] + pmet_HMR_2083 [cytosol] → estrone-3,4-quinone [cytosol] + GSH [cytosol]
   Genes: MGST1

190. (No2)
   2.8935e-08 prot_Q9H4Y5 [extracellular] + pmet_HMR_2083 [cytosol] → estrone-3,4-quinone [cytosol] + GSH [cytosol]
   Genes: GSTO2

191. (No3)
   2.8935e-08 prot_Q99735 [extracellular] + pmet_HMR_2083 [cytosol] → estrone-3,4-quinone [cytosol] + GSH [cytosol]
   Genes: MGST2

192. (No4)
   2.8935e-08 prot_O43708 [extracellular] + pmet_HMR_2083 [cytosol] → estrone-3,4-quinone [cytosol] + GSH [cytosol]
   Genes: GSTZ1

193. (No5)
   2.8935e-08 prot_P09488 [extracellular] + pmet_HMR_2083 [cytosol] → estrone-3,4-quinone [cytosol] + GSH [cytosol]
   Genes: GSTM1

194. (No6)
   2.8935e-08 prot_P21266 [extracellular] + pmet_HMR_2083 [cytosol] → estrone-3,4-quinone [cytosol] + GSH [cytosol]
   Genes: GSTM3

195. (No7)
   2.8935e-08 prot_O14880 [extracellular] + pmet_HMR_2083 [cytosol] → estrone-3,4-quinone [cytosol] + GSH [cytosol]
   Genes: MGST3

196. (No8)
   2.8935e-08 prot_P78417 [extracellular] + pmet_HMR_2083 [cytosol] → estrone-3,4-quinone [cytosol] + GSH [cytosol]
   Genes: GSTO1

197. (No9)
   2.8935e-08 prot_Q03013 [extracellular] + pmet_HMR_2083 [cytosol] → estrone-3,4-quinone [cytosol] + GSH [cytosol]
   Genes: GSTM4

198. (No10)
   2.8935e-08 prot_O15217 [extracellular] + pmet_HMR_2083 [cytosol] → estrone-3,4-quinone [cytosol] + GSH [cytosol]
   Genes: GSTA4

199. (No11)
   2.8935e-08 prot_Q9Y2Q3 [extracellular] + pmet_HMR_2083 [cytosol] → estrone-3,4-quinone [cytosol] + GSH [cytosol]
   Genes: GSTK1

200. (No12)
   2.8935e-08 prot_P28161 [extracellular] + pmet_HMR_2083 [cytosol] → estrone-3,4-quinone [cytosol] + GSH [cytosol]
   Genes: GSTM2

201. (No13)
   2.8935e-08 prot_P08263 [extracellular] + pmet_HMR_2083 [cytosol] → estrone-3,4-quinone [cytosol] + GSH [cytosol]
   Genes: GSTA1

202. (No14)
   2.8935e-08 prot_P09210 [extracellular] + pmet_HMR_2083 [cytosol] → estrone-3,4-quinone [cytosol] + GSH [cytosol]
   Genes: GSTA2

203. (reversible) (No2)
   2.0276e-07 prot_Q9H4Y5 [extracellular] + pmet_HMR_2083_REV [cytosol] → 4-hydroxyestrone-2-S-glutathione [cytosol]
   Genes: GSTO2

204. (reversible) (No3)
   2.0276e-07 prot_Q99735 [extracellular] + pmet_HMR_2083_REV [cytosol] → 4-hydroxyestrone-2-S-glutathione [cytosol]
   Genes: MGST2

205. (reversible) (No4)
   2.0276e-07 prot_O43708 [extracellular] + pmet_HMR_2083_REV [cytosol] → 4-hydroxyestrone-2-S-glutathione [cytosol]
   Genes: GSTZ1

206. (reversible) (No5)
   2.0276e-07 prot_P09488 [extracellular] + pmet_HMR_2083_REV [cytosol] → 4-hydroxyestrone-2-S-glutathione [cytosol]
   Genes: GSTM1

207. (reversible) (No6)
   2.0276e-07 prot_P21266 [extracellular] + pmet_HMR_2083_REV [cytosol] → 4-hydroxyestrone-2-S-glutathione [cytosol]
   Genes: GSTM3

208. (reversible) (No7)
   2.0276e-07 prot_O14880 [extracellular] + pmet_HMR_2083_REV [cytosol] → 4-hydroxyestrone-2-S-glutathione [cytosol]
   Genes: MGST3

209. (reversible) (No8)
   2.0276e-07 prot_P78417 [extracellular] + pmet_HMR_2083_REV [cytosol] → 4-hydroxyestrone-2-S-glutathione [cytosol]
   Genes: GSTO1

210. (reversible) (No9)
   2.0276e-07 prot_Q03013 [extracellular] + pmet_HMR_2083_REV [cytosol] → 4-hydroxyestrone-2-S-glutathione [cytosol]
   Genes: GSTM4

211. (reversible) (No10)
   2.0276e-07 prot_O15217 [extracellular] + pmet_HMR_2083_REV [cytosol] → 4-hydroxyestrone-2-S-glutathione [cytosol]
   Genes: GSTA4

212. (reversible) (No11)
   2.0276e-07 prot_Q9Y2Q3 [extracellular] + pmet_HMR_2083_REV [cytosol] → 4-hydroxyestrone-2-S-glutathione [cytosol]
   Genes: GSTK1

213. (reversible) (No12)
   2.0276e-07 prot_P28161 [extracellular] + pmet_HMR_2083_REV [cytosol] → 4-hydroxyestrone-2-S-glutathione [cytosol]
   Genes: GSTM2

214. (reversible) (No13)
   2.0276e-07 prot_P08263 [extracellular] + pmet_HMR_2083_REV [cytosol] → 4-hydroxyestrone-2-S-glutathione [cytosol]
   Genes: GSTA1

215. (reversible) (No14)
   2.0276e-07 prot_P09210 [extracellular] + pmet_HMR_2083_REV [cytosol] → 4-hydroxyestrone-2-S-glutathione [cytosol]
   Genes: GSTA2

216. (reversible) (No2)
   2.8935e-08 prot_Q9H4Y5 [extracellular] + pmet_HMR_2110_REV [cytosol] → 17beta-estradiol-2,3-quinone [cytosol] + GSH [cytosol]
   Genes: GSTO2

217. (reversible) (No3)
   2.8935e-08 prot_Q99735 [extracellular] + pmet_HMR_2110_REV [cytosol] → 17beta-estradiol-2,3-quinone [cytosol] + GSH [cytosol]
   Genes: MGST2

218. (reversible) (No4)
   2.8935e-08 prot_O43708 [extracellular] + pmet_HMR_2110_REV [cytosol] → 17beta-estradiol-2,3-quinone [cytosol] + GSH [cytosol]
   Genes: GSTZ1

219. (reversible) (No5)
   2.8935e-08 prot_P09488 [extracellular] + pmet_HMR_2110_REV [cytosol] → 17beta-estradiol-2,3-quinone [cytosol] + GSH [cytosol]
   Genes: GSTM1

220. (reversible) (No6)
   2.8935e-08 prot_P21266 [extracellular] + pmet_HMR_2110_REV [cytosol] → 17beta-estradiol-2,3-quinone [cytosol] + GSH [cytosol]
   Genes: GSTM3

221. (reversible) (No7)
   2.8935e-08 prot_O14880 [extracellular] + pmet_HMR_2110_REV [cytosol] → 17beta-estradiol-2,3-quinone [cytosol] + GSH [cytosol]
   Genes: MGST3

222. (reversible) (No8)
   2.8935e-08 prot_P78417 [extracellular] + pmet_HMR_2110_REV [cytosol] → 17beta-estradiol-2,3-quinone [cytosol] + GSH [cytosol]
   Genes: GSTO1

223. (reversible) (No9)
   2.8935e-08 prot_Q03013 [extracellular] + pmet_HMR_2110_REV [cytosol] → 17beta-estradiol-2,3-quinone [cytosol] + GSH [cytosol]
   Genes: GSTM4

224. (reversible) (No10)
   2.8935e-08 prot_O15217 [extracellular] + pmet_HMR_2110_REV [cytosol] → 17beta-estradiol-2,3-quinone [cytosol] + GSH [cytosol]
   Genes: GSTA4

225. (reversible) (No11)
   2.8935e-08 prot_Q9Y2Q3 [extracellular] + pmet_HMR_2110_REV [cytosol] → 17beta-estradiol-2,3-quinone [cytosol] + GSH [cytosol]
   Genes: GSTK1

226. (reversible) (No12)
   2.8935e-08 prot_P28161 [extracellular] + pmet_HMR_2110_REV [cytosol] → 17beta-estradiol-2,3-quinone [cytosol] + GSH [cytosol]
   Genes: GSTM2

227. (reversible) (No13)
   2.8935e-08 prot_P08263 [extracellular] + pmet_HMR_2110_REV [cytosol] → 17beta-estradiol-2,3-quinone [cytosol] + GSH [cytosol]
   Genes: GSTA1

228. (reversible) (No14)
   2.8935e-08 prot_P09210 [extracellular] + pmet_HMR_2110_REV [cytosol] → 17beta-estradiol-2,3-quinone [cytosol] + GSH [cytosol]
   Genes: GSTA2

229. (No2)
   2.0276e-07 prot_Q9H4Y5 [extracellular] + pmet_HMR_2110 [cytosol] → 2-hydroxy-17beta-estradiol-1-S-glutathione [cytosol]
   Genes: GSTO2

230. (No3)
   2.0276e-07 prot_Q99735 [extracellular] + pmet_HMR_2110 [cytosol] → 2-hydroxy-17beta-estradiol-1-S-glutathione [cytosol]
   Genes: MGST2

231. (No4)
   2.0276e-07 prot_O43708 [extracellular] + pmet_HMR_2110 [cytosol] → 2-hydroxy-17beta-estradiol-1-S-glutathione [cytosol]
   Genes: GSTZ1